Organism: Vibrio hangzhouensis. Proteins placed by automatic annotation (unreviewed entries).

Member: glucose-1-phosphate adenylyltransferase (EC 2.7.7.27). Genes: glgC (SAMN04488244_101296, A0A1H5SA38), glgC (SAMN04488244_104188, A0A1H5VGT3), glgC (SAMN04488244_11067, A0A1H5YXM1)
  alpha-D-glucose 1-phosphate + ATP + H(+) = ADP-alpha-D-glucose + diphosphate [RHEA:12120]
Member: starch synthase (EC 2.4.1.21). Genes: glgA (SAMN04488244_11068, A0A1H5YW99)
  [(1->4)-alpha-D-glucosyl](n) + ADP-alpha-D-glucose = [(1->4)-alpha-D-glucosyl](n+1) + ADP + H(+) [RHEA:18189]
Other members. Genes: glgB (SAMN04488244_102357, A0A1H5TRD3)

Pathway: glycogen biosynthesis (glycan biosynthesis) in Vibrio hangzhouensis.
